Organism: Zygotorulaspora mrakii. Proteins placed by automatic annotation (unreviewed entries).

Member: 2-methoxy-6-polyprenyl-1,4-benzoquinol methylase (EC 2.1.1.201). Genes: COQ5 (HG535_0A07690, A0A7H9AXG0)
  a 2-methoxy-6-(all-trans-polyprenyl)benzene-1,4-diol + S-adenosyl-L-methionine = a 5-methoxy-2-methyl-3-(all-trans-polyprenyl)benzene-1,4-diol + S-adenosyl-L-homocysteine + H(+) [RHEA:28286]
Member: 3-demethylubiquinol 3-O-methyltransferase (EC 2.1.1.64); polyprenyldihydroxybenzoate methyltransferase (EC 2.1.1.114). Genes: COQ3 (HG535_0H03280, A0A7H9B8C4)
  a 3-demethylubiquinol + S-adenosyl-L-methionine = a ubiquinol + S-adenosyl-L-homocysteine + H(+) [RHEA:44380]
  a 3-demethylubiquinone + S-adenosyl-L-methionine = a ubiquinone + S-adenosyl-L-homocysteine [RHEA:81215]
  a 3,4-dihydroxy-5-(all-trans-polyprenyl)benzoate + S-adenosyl-L-methionine = a 4-hydroxy-3-methoxy-5-(all-trans-polyprenyl)benzoate + S-adenosyl-L-homocysteine + H(+) [RHEA:44452]
Member: 4-hydroxybenzoate polyprenyltransferase (EC 2.5.1.39). Genes: COQ2 (HG535_0A07670, A0A7H9AWT3)
  an all-trans-polyprenyl diphosphate + 4-hydroxybenzoate = a 4-hydroxy-3-(all-trans-polyprenyl)benzoate + diphosphate [RHEA:44504]
Member: 3-demethoxyubiquinol 3-hydroxylase (EC 1.14.99.60). Genes: COQ7 (HG535_0C04280, A0A7H9B117)
  a 5-methoxy-2-methyl-3-(all-trans-polyprenyl)benzene-1,4-diol + AH2 + O2 = a 3-demethylubiquinol + A + H2O [RHEA:50908]
Member: 4-hydroxy-3-methoxy-5-polyprenylbenzoate decarboxylase (EC 4.1.1.130). Genes: COQ4 (HG535_0F04570, A0A7H9B5I0)
  a 4-hydroxy-3-methoxy-5-(all-trans-polyprenyl)benzoate + H(+) = a 2-methoxy-6-(all-trans-polyprenyl)phenol + CO2 [RHEA:81179]
Member: 4-hydroxy-3-polyprenylbenzoate 5-hydroxylase (EC 1.14.15.45); 2-methoxy-6-polyprenylphenol 4-hydroxylase (EC 1.14.15.46). Genes: COQ6 (HG535_0A01210, A0A7H9AX70)
  a 4-hydroxy-3-(all-trans-polyprenyl)benzoate + 2 reduced [2Fe-2S]-[ferredoxin] + O2 + 2 H(+) = a 3,4-dihydroxy-5-(all-trans-polyprenyl)benzoate + 2 oxidized [2Fe-2S]-[ferredoxin] + H2O [RHEA:81195]
  a 2-methoxy-6-(all-trans-polyprenyl)phenol + 2 reduced [2Fe-2S]-[ferredoxin] + O2 + 2 H(+) = a 2-methoxy-6-(all-trans-polyprenyl)benzene-1,4-diol + 2 oxidized [2Fe-2S]-[ferredoxin] + H2O [RHEA:81183]
Other members. Genes: HG535_0E05160 (A0A7H9B6L7)

Pathway: ubiquinone biosynthesis (cofactor biosynthesis) in Zygotorulaspora mrakii.
